EMBL GEMs Sphingobacterium psychroaquaticum DSM 22418: Transport
Organism: Sphingobacterium psychroaquaticum DSM 22418
59 reactions and 33 genes.
The model file names no subsystems; reactions are grouped by the subsystem or pathway that their identifiers have in BiGG, VMH, KEGG or MetaCyc, so a group may be only a fragment of its pathway.

reaction | equation | compartment | EC | gene rule | PMID
2 Phosphoglycolate transport inout via proton symport | H+ [extracellular space] + 2-Phosphoglycolate [extracellular space] <=> 2-Phosphoglycolate [cytosol] + H+ [cytosol] | several | - | - | -
Acetoin transport via ABC system | ATP [cytosol] + H2O [cytosol] + R Acetoin [extracellular space] => ADP [cytosol] + H+ [cytosol] + Phosphate [cytosol] + R Acetoin [cytosol] | several | - | - | -
Adenosine transport in via proton symport | Adenosine [extracellular space] + H+ [extracellular space] => Adenosine [cytosol] + H+ [cytosol] | several | - | WP_085474249.1 | -
Agmatine/putrescine antiporter (periplasm) | Putrescine [cytosol] + Agmatine [periplasm] <=> Agmatine [cytosol] + Putrescine [periplasm] | several | - | WP_085472897.1 | -
L-arabinose transport via ABC system | ATP [cytosol] + H2O [cytosol] + L-Arabinose [extracellular space] => ADP [cytosol] + L-Arabinose [cytosol] + H+ [cytosol] + Phosphate [cytosol] | several | 3.6.3.17 | - | -
L-arabinose transport via proton symport | L-Arabinose [extracellular space] + H+ [extracellular space] <=> L-Arabinose [cytosol] + H+ [cytosol] | several | - | WP_085471352.1 | -
L aspartate reversible transport via proton symport | L-Aspartate [extracellular space] + H+ [extracellular space] <=> L-Aspartate [cytosol] + H+ [cytosol] | several | - | WP_085471414.1 | -
Cadmium transport out via ABC system | ATP [cytosol] + Cadmium [cytosol] + H2O [cytosol] => ADP [cytosol] + H+ [cytosol] + Phosphate [cytosol] + Cadmium [extracellular space] | several | 3.6.3.46 | WP_085472095.1 | -
Citrate transport in via Ni complex | Citrate [extracellular space] + H+ [extracellular space] + Nickel [extracellular space] => Citrate [cytosol] + H+ [cytosol] + Nickel [cytosol] | several | - | - | -
Copper export via ATPase | ATP [cytosol] + Cu2+ [cytosol] + H2O [cytosol] => ADP [cytosol] + H+ [cytosol] + Phosphate [cytosol] + Cu2+ [extracellular space] | several | 3.6.3.4 | WP_002978464.1 or WP_085474492.1 | -
Cytidine transport in via proton symport | Cytidine [extracellular space] + H+ [extracellular space] => Cytidine [cytosol] + H+ [cytosol] | several | - | WP_085474249.1 | -
Diacetyl transport out via proton antiport | H+ [extracellular space] + Diacetyl [cytosol] => H+ [cytosol] + Diacetyl [extracellular space] | several | - | - | -
D-alanine transport via proton symport | D-Alanine [extracellular space] + H+ [extracellular space] <=> D-Alanine [cytosol] + H+ [cytosol] | several | - | WP_085472799.1 | -
Dodecanoate transport via proton symport | Dodecanoate (n-C12:0) [periplasm] + H+ [periplasm] => Dodecanoate (n-C12:0) [cytosol] + H+ [cytosol] | several | - | - | -
Dihydroxyacetone transport via facilitated diffusion | Dihydroxyacetone [extracellular space] <=> Dihydroxyacetone [cytosol] | several | - | - | -
Iron (II) transport via ABC system | ATP [cytosol] + H2O [cytosol] + Fe2+ [extracellular space] => ADP [cytosol] + Fe2+ [cytosol] + H+ [cytosol] + Phosphate [cytosol] | several | - | WP_085471631.1 or WP_085472709.1 | -
Fumarate reversible transport via symport | Fumarate [extracellular space] + H+ [extracellular space] <=> Fumarate [cytosol] + H+ [cytosol] | several | - | WP_085471414.1 or WP_085472724.1 | -
D galactose transport in via proton symport | D-Galactose [extracellular space] + H+ [extracellular space] => D-Galactose [cytosol] + H+ [cytosol] | several | - | WP_085471352.1 or WP_085474075.1 | -
Galactitol transport via PEP:Pyr PTS | Phosphoenolpyruvate [cytosol] + Galactitol [extracellular space] => Galactitol 1-phosphate [cytosol] + Pyruvate [cytosol] | several | - | - | -
D-galacturonate transport via proton symport, reversible | D-Galacturonate [extracellular space] + H+ [extracellular space] <=> D-Galacturonate [cytosol] + H+ [cytosol] | several | - | WP_085471981.1 or WP_085472514.1 | -
D-gluconate transport via proton symport, reversible | D-Gluconate [extracellular space] + H+ [extracellular space] <=> D-Gluconate [cytosol] + H+ [cytosol] | several | - | WP_085474497.1 | -
D-glucuronate transport via proton symport, reversible | D-Glucuronate [extracellular space] + H+ [extracellular space] <=> D-Glucuronate [cytosol] + H+ [cytosol] | several | - | WP_085471981.1 or WP_085472514.1 | -
Glucan transport via ATP transporter | ATP [cytosol] + H2O [cytosol] + Beta-1,3/1,4-glucan (Barley, n=6, Glc beta1->3,4 Glc) [extracellular space] => ADP [cytosol] + H+ [cytosol] + Phosphate [cytosol] + Beta-1,3/1,4-glucan (Barley, n=6, Glc beta1->3,4 Glc) [cytosol] | several | - | - | -
Glucan transport via ATP transporter | ATP [cytosol] + H2O [cytosol] + Beta-1,3/1,4-glucan (Barley, n=4, Glc beta1->3,4 Glc) [extracellular space] => ADP [cytosol] + H+ [cytosol] + Phosphate [cytosol] + Beta-1,3/1,4-glucan (Barley, n=4, Glc beta1->3,4 Glc) [cytosol] | several | - | - | -
L glutamate transport via proton symport  reversible | L-Glutamate [extracellular space] + H+ [extracellular space] <=> L-Glutamate [cytosol] + H+ [cytosol] | several | - | WP_085471414.1 | -
Na+/glutamate symport | L-Glutamate [extracellular space] + Sodium [extracellular space] => L-Glutamate [cytosol] + Sodium [cytosol] | several | - | WP_085471414.1 | -
Glycerol 3 phosphate transport in via proton symport | Glycerol 3-phosphate [extracellular space] + H+ [extracellular space] => Glycerol 3-phosphate [cytosol] + H+ [cytosol] | several | - | WP_085471275.1 | -
Glycine betaine transport via proton symport, reversible | Glycine betaine [extracellular space] + H+ [extracellular space] <=> Glycine betaine [cytosol] + H+ [cytosol] | several | - | - | -
Glycerol-3-phosphate : phosphate antiporter | Phosphate [cytosol] + Glycerol 3-phosphate [extracellular space] => Glycerol 3-phosphate [cytosol] + Phosphate [extracellular space] | several | - | WP_085471275.1 | -
Glycerol transport via uniport (facilitated diffusion) | Glycerol [extracellular space] => Glycerol [cytosol] | several | - | WP_085471280.1 | -
Hexadecanoate transport via proton symport | H+ [periplasm] + Hexadecanoate (n-C16:0) [periplasm] => H+ [cytosol] + Hexadecanoate (n-C16:0) [cytosol] | several | - | WP_085474202.1 | -
L histidine reversible transport via proton symport | H+ [extracellular space] + L-Histidine [extracellular space] <=> H+ [cytosol] + L-Histidine [cytosol] | several | - | WP_085472897.1 | -
Inosine transport in via proton symport | H+ [extracellular space] + Inosine [extracellular space] => H+ [cytosol] + Inosine [cytosol] | several | - | WP_085474249.1 | -
Inositol transport in via proton symport | H+ [extracellular space] + Myo-Inositol [extracellular space] <=> H+ [cytosol] + Myo-Inositol [cytosol] | several | - | - | -
Laminoribiose transport via ABC-transporter | ATP [cytosol] + H2O [cytosol] + Laminaribiose [extracellular space] => ADP [cytosol] + H+ [cytosol] + Phosphate [cytosol] + Laminaribiose [cytosol] | several | - | - | -
L malate reversible transport via proton symport | H+ [extracellular space] + L-Malate [extracellular space] <=> H+ [cytosol] + L-Malate [cytosol] | several | - | WP_085471414.1 or WP_085472724.1 | -
L-methionine transport via ABC system | ATP [cytosol] + H2O [cytosol] + L-Methionine [extracellular space] => ADP [cytosol] + H+ [cytosol] + L-Methionine [cytosol] + Phosphate [cytosol] | several | - | WP_085471428.1 and WP_085471429.1 and WP_085471430.1 | -
Magnesium transport in/out via permease (no H+) | Magnesium [extracellular space] => Magnesium [cytosol] | several | - | WP_085471157.1 or WP_085472138.1 | -
Manganese transport via ABC system | ATP [cytosol] + H2O [cytosol] + Mn2+ [extracellular space] => ADP [cytosol] + H+ [cytosol] + Mn2+ [cytosol] + Phosphate [cytosol] | several | 3.6.3.35 | WP_034727157.1 and WP_034727160.1 and WP_034727163.1 and WP_034727166.1 | -
Manganese transport in via proton symport | H+ [extracellular space] + Mn2+ [extracellular space] => H+ [cytosol] + Mn2+ [cytosol] | several | - | WP_085471986.1 or WP_085472780.1 | -
Sodium proton antiporter (H:NA is 2) | Sodium [cytosol] + 2 H+ [extracellular space] => 2 H+ [cytosol] + Sodium [extracellular space] | several | - | WP_085471715.1 | -
Nitrate transport in via proton symport | Nitrate [cytosol] + H+ [extracellular space] => H+ [cytosol] + Nitrate [extracellular space] | several | - | - | -
O-antigen unit (O5) translocase | H+ [periplasm] + Undecaprenyl diphosphate galactose-rhamnose-mannose-abequose-acetyl [cytosol] => H+ [cytosol] + Undecaprenyl diphosphate galactose-rhamnose-mannose-abequose-acetyl [periplasm] | several | - | - | -
O-antigen unit (O5) translocase | Undecaprenyl diphosphate galactose-rhamnose-mannose-abequose-acetyl [periplasm] => Undecaprenyl diphosphate galactose-rhamnose-mannose-abequose-acetyl [extracellular space] | several | - | - | -
Octadecanoate transport via proton symport | H+ [periplasm] + Octadecanoate (n-C18:0) [periplasm] => H+ [cytosol] + Octadecanoate (n-C18:0) [cytosol] | several | - | - | -
Octadecenoate transport via proton symport | H+ [periplasm] + Octadecenoate (n-C18:1) [periplasm] => H+ [cytosol] + Octadecenoate (n-C18:1) [cytosol] | several | - | - | -
L phenylalanine reversible transport via proton symport | H+ [extracellular space] + L-Phenylalanine [extracellular space] <=> H+ [cytosol] + L-Phenylalanine [cytosol] | several | - | WP_085472897.1 | -
Phosphate transport via ABC system | ATP [cytosol] + H2O [cytosol] + Phosphate [extracellular space] => ADP [cytosol] + H+ [cytosol] + 2 Phosphate [cytosol] | several | 3.6.3.27 | WP_085471702.1 | -
Sulfate transport in via proton symport | H+ [extracellular space] + Sulfate [extracellular space] => H+ [cytosol] + Sulfate [cytosol] | several | - | WP_034727262.1 or WP_085471666.1 | -
Spermidine transport via ABC system | ATP [cytosol] + H2O [cytosol] + Spermidine [extracellular space] => ADP [cytosol] + H+ [cytosol] + Phosphate [cytosol] + Spermidine [cytosol] | several | 3.6.3.31 | - | -
Sulfur diffusion | Sulfur [extracellular space] <=> Sulfur [cytosol] | several | - | none (spontaneous) | -
Thymidine transport in via proton symport | H+ [extracellular space] + Thymidine [extracellular space] => H+ [cytosol] + Thymidine [cytosol] | several | - | WP_085474249.1 | -
L tryptophan reversible transport via proton symport | H+ [extracellular space] + L-Tryptophan [extracellular space] <=> H+ [cytosol] + L-Tryptophan [cytosol] | several | - | WP_085472897.1 | -
Tetradecanoate transport via proton symport | H+ [periplasm] + Tetradecanoate (n-C14:0) [periplasm] => H+ [cytosol] + Tetradecanoate (n-C14:0) [cytosol] | several | - | - | -
L tyrosine reversible transport via proton symport | H+ [extracellular space] + L-Tyrosine [extracellular space] <=> H+ [cytosol] + L-Tyrosine [cytosol] | several | - | WP_085472897.1 | -
Xylotriose ABC transport | ATP [cytosol] + H2O [cytosol] + Xylotriose [extracellular space] => ADP [cytosol] + H+ [cytosol] + Phosphate [cytosol] + Xylotriose [cytosol] | several | - | - | -
Oligo-xylan ABC transport | ATP [cytosol] + H2O [cytosol] + Xylan (4 backbone units, 1 glcur side chain) [extracellular space] => ADP [cytosol] + H+ [cytosol] + Phosphate [cytosol] + Xylan (4 backbone units, 1 glcur side chain) [cytosol] | several | - | - | -
Xylobiose ABC transport | ATP [cytosol] + H2O [cytosol] + Xylobiose [extracellular space] => ADP [cytosol] + H+ [cytosol] + Phosphate [cytosol] + Xylobiose [cytosol] | several | - | - | -
D-xylose transport in via proton symport | H+ [extracellular space] + D-Xylose [extracellular space] => H+ [cytosol] + D-Xylose [cytosol] | several | - | WP_085471352.1 | -

Genes: WP_085474249.1, WP_085472897.1, WP_085471352.1, WP_085471414.1, WP_085472095.1, WP_002978464.1, WP_085474492.1, WP_085472799.1, WP_085471631.1, WP_085472709.1, WP_085472724.1, WP_085474075.1, WP_085471981.1, WP_085472514.1, WP_085474497.1, WP_085471275.1, WP_085471280.1, WP_085474202.1, WP_085471428.1, WP_085471429.1, WP_085471430.1, WP_085471157.1, WP_085472138.1, WP_034727157.1, WP_034727160.1, WP_034727163.1, WP_034727166.1, WP_085471986.1, WP_085472780.1, WP_085471715.1, WP_085471702.1, WP_034727262.1, WP_085471666.1